Thyroid hormone biosynthesis in Myripristis murdjan

Class: Hormone biosynthesis. Proteins placed by automatic annotation (unreviewed entries).

Member: NAD(P)H oxidase (H2O2-forming) (EC 1.6.3.1). Genes: duox (A0A667WS04)
  NADPH + O2 + H(+) = H2O2 + NADP(+) [RHEA:11260]
  NADH + O2 + H(+) = H2O2 + NAD(+) [RHEA:11264]
Member: NAD(P)H oxidase (H2O2-forming) (EC 1.6.3.1). Genes: duox (A0A667WVB1)
  NADH + O2 + H(+) = H2O2 + NAD(+) [RHEA:11264]
  NADPH + O2 + H(+) = H2O2 + NADP(+) [RHEA:11260]
